A KEGG organism pathway
Organism: Brakhagea slesvicensis SH467
Genes are placed on KEGG's reference pathway by orthology. The organism may not use every step.
Only part of this genome's gene assignments is listed here.

[Reactions]
* GDP-mannose => GDP-4-dehydro-6-deoxy-D-mannose. GDP-mannose <=> GDP-4-dehydro-6-deoxy-D-mannose + H2O (R00888, EC 4.2.1.47). Catalysed by GDPmannose 4,6-dehydratase: gmd (SH467x_000551).

This pathway is Fructose and mannose metabolism - Brakhagea slesvicensis SH467.
KEGG pathway bslv00051
Class: Metabolism > Carbohydrate metabolism
